A KEGG organism pathway
Organism: Conexivisphaera calida (Prokaryotes > Archaea > Nitrososphaerota > Conexivisphaera)
Projected from a reference pathway through KEGG orthologs, so not all of it need apply to this organism.

Reaction sequence 1:
(1) Carbamoyl phosphate + L-Ornithine => L-Citrulline. Carbamoyl phosphate + L-Ornithine <=> Orthophosphate + L-Citrulline (R01398, EC 2.1.3.3). Catalysed by ornithine carbamoyltransferase: NAS2_1588.
(2) L-Citrulline + L-Aspartate => N-(L-Arginino)succinate. ATP + L-Citrulline + L-Aspartate <=> AMP + Diphosphate + N-(L-Arginino)succinate (R01954, EC 6.3.4.5). Catalysed by argininosuccinate synthase: NAS2_0263.
(3) N-(L-Arginino)succinate => L-Arginine + Fumarate. N-(L-Arginino)succinate <=> Fumarate + L-Arginine (R01086, EC 4.3.2.1). Catalysed by argininosuccinate lyase: NAS2_0264.

Reaction sequence 2 (genes listed for only part of it):
(1) Ammonia => L-Glutamine. ATP + L-Glutamate + Ammonia <=> ADP + Orthophosphate + L-Glutamine (R00253, EC 6.3.1.2). Catalysed by glutamine synthetase: NAS2_1446.
(2) L-Glutamine => Carbamoyl phosphate. 2 ATP + L-Glutamine + HCO3- + H2O <=> 2 ADP + Orthophosphate + L-Glutamate + Carbamoyl phosphate (R00575, EC 6.3.5.5). Catalysed by carbamoyl-phosphate synthase large subunit: NAS2_1509; carbamoyl-phosphate synthase small subunit: NAS2_1508.
(3) Carbamoyl phosphate => L-Citrulline. Reaction R01398 (NAS2_1588), as in step 1 of reaction sequence 1.
(4) L-Citrulline => N-(L-Arginino)succinate. Reaction R01954 (NAS2_0263), as in step 2 of reaction sequence 1.
(5) N-(L-Arginino)succinate => L-Arginine. Reaction R01086 (NAS2_0264), as in step 3 of reaction sequence 1.
(6) L-Arginine => CO2 + Ammonia. Reaction R13308. No gene is listed for this step.

Reaction sequence 3 (genes listed for only part of it):
(1) L-Glutamate => LysW-L-glutamate. Reaction R10929. No gene is listed for this step.
(2) LysW-L-glutamate => LysW-L-glutamyl 5-phosphate. LysW-L-glutamate + ATP <=> LysW-L-glutamyl 5-phosphate + ADP (R10930, EC 2.7.2.19). Catalysed by [amino group carrier protein]-L-2-aminoadipate/L-glutamate 6-kinase: NAS2_0268.
(3) LysW-L-glutamyl 5-phosphate => LysW-L-glutamate 5-semialdehyde. LysW-L-glutamyl 5-phosphate + NADPH + H+ <=> LysW-L-glutamate 5-semialdehyde + NADP+ + Orthophosphate (R10931, EC 1.2.1.106). Catalysed by [amino group carrier protein]-6-phospho-L-2-aminoadipate/5-phospho-L-glutamate reductase: NAS2_0267.
(4) LysW-L-glutamate 5-semialdehyde => LysW-L-ornithine. LysW-L-glutamate 5-semialdehyde + L-Glutamate <=> LysW-L-ornithine + 2-Oxoglutarate (R10932, EC 2.6.1.-). Catalysed by [amino-group carrier protein]-gamma-(L-lysyl/L-ornithyl)-L-glutamate aminotransferase: NAS2_0269.
(5) LysW-L-ornithine => L-Ornithine. LysW-L-ornithine + H2O <=> L-Ornithine + alpha-Aminoadipate carrier protein LysW (R10933, EC 3.5.1.132). Catalysed by [amino group carrier protein]-lysine/ornithine hydrolase: NAS2_0273.

Further reactions:
* Ammonia <=> Carbamoyl phosphate. ATP + Ammonia + HCO3- <=> ADP + Carbamoyl phosphate + H2O (R00150, EC 2.7.2.2). Catalysed by carbamate kinase: NAS2_0372.
* L-Glutamine => Ammonia. L-Glutamine + H2O <=> L-Glutamate + Ammonia (R00256, EC 3.5.1.2, 6.3.5.5). Catalysed by carbamoyl-phosphate synthase large subunit: NAS2_1509; carbamoyl-phosphate synthase small subunit: NAS2_1508; phosphoribosylformylglycinamidine synthase subunit PurQ / glutaminase: NAS2_0922.
* 2-Oxoglutarate => L-Glutamate. L-Aspartate + 2-Oxoglutarate <=> Oxaloacetate + L-Glutamate (R00355, EC 2.6.1.1). Catalysed by aspartate aminotransferase: NAS2_0464, NAS2_0788.

Other genes on the map:
* NAS2_0265: Lysine Biosynthetic Amino Acid Carrier Protein LysW [K05826]

Name of this pathway: Arginine biosynthesis - Conexivisphaera calida
KEGG pathway ccai00220
Class: Metabolism > Amino acid metabolism

Modules complete in this genome:
* Arginine biosynthesis, ornithine => arginine (M00844)
